Organism: Ovis aries

Receptors in cell-cell communication lists:
- EPHA1: listed by ConnectomeDB2025; inferred from the human pair; PMID 22568954
- EPHA10: listed by ConnectomeDB2025; inferred from the human pair; PMID 15777695
- EPHA2: listed by ConnectomeDB2025; inferred from the human pair; PMID 12907451, 15777695, 22568954
- EPHA3: listed by ConnectomeDB2025; inferred from the human pair; PMID 22568954, 24348920
- EPHA4: listed by ConnectomeDB2025; inferred from the human pair; PMID 12496762, 22568954
- EPHA5: listed by ConnectomeDB2025; inferred from the human pair; PMID 10516308, 22568954
- EPHA6: listed by ConnectomeDB2025; inferred from the human pair; PMID 22568954
- EPHA7: listed by ConnectomeDB2025; inferred from the human pair; PMID 10366629, 22568954
- EPHA8: listed by ConnectomeDB2025; inferred from the human pair; PMID 22568954
- EPHB2: listed by ConnectomeDB2025; inferred from the human pair; PMID 22568954

Ligand: EFNA3